# Protein homeostasis > proteolysis > metallopeptidase activities > carboxypeptidase activities

Organism: Cucumis sativus
Source: MapMan bin assignment (MapMan store resource 536)

Protein homeostasis > proteolysis > metallopeptidase activities > carboxypeptidase activities > M14-class carboxypeptidase (1):
- csav3_6g031580

Protein homeostasis > proteolysis > metallopeptidase activities > carboxypeptidase activities > M14-class carboxypeptidase (SOL) (1):
- csav3_6g004990

Protein homeostasis > proteolysis > metallopeptidase activities > carboxypeptidase activities > M28-class carboxypeptidase (3):
csav3_3g038400, csav3_5g036260, csav3_6g032260

Identifier: 19.4.5.7
Parent bin: Protein homeostasis > proteolysis > metallopeptidase activities
Child terms with annotated genes: Protein homeostasis > proteolysis > metallopeptidase activities > carboxypeptidase activities > M14-class carboxypeptidase (1); Protein homeostasis > proteolysis > metallopeptidase activities > carboxypeptidase activities > M14-class carboxypeptidase (SOL) (1); Protein homeostasis > proteolysis > metallopeptidase activities > carboxypeptidase activities > M28-class carboxypeptidase (3)
